Organism: Avena sativa

Inferred computationally, by protein orthology, from the curated rice pathway; names of forms and residue numbers follow that pathway's proteins.

Steps (the source gives no order; links and order are inferred where one step's product is used by another):

Step 1: Formation of FDML1:FDML2 heterodimer
Reaction: Homologues of FDML1 + Homologues of FDML2 => FDML1:FDML2 heterodimer
Location: cytosol
Where:
  Homologues of FDML1 = any of AVESA.00001b.r3.7Dg0002705, AVESA.00001b.r3.7Dg0003081, AVESA.00001b.r3.7Dg0001364, AVESA.00001b.r3.7Ag0002360, AVESA.00001b.r3.5Cg0001903
  Homologues of FDML2 = any of AVESA.00001b.r3.3Cg0000924, AVESA.00001b.r3.3Ag0001618, AVESA.00001b.r3.3Dg0001149, AVESA.00001b.r3.3Dg0001179, AVESA.00001b.r3.5Cg0003304, AVESA.00001b.r3.3Ag0001588
  FDML1:FDML2 heterodimer = complex of Homologues of FDML1, Homologues of FDML2
Followed by: step 2

Step 2: Translocation of FDML1:FDML2 heterodimer
Reaction: FDML1:FDML2 heterodimer => FDML1:FDML2 heterodimer
Location: cytosol

Step 3: Formation of Hd3a:14-3-3protein heterotetramer
Reaction: 2 Homologues of GF14C + 2 AVESA.00001b.r3.7Dg0003302 => Hd3a:GF14C heterotetramer
Location: cytosol
Where:
  Homologues of GF14C = any of AVESA.00001b.r3.7Ag0002031, AVESA.00001b.r3.7Cg0002752, AVESA.00001b.r3.7Dg0001013
  Hd3a:GF14C heterotetramer = complex of 2 Homologues of GF14C, 2 AVESA.00001b.r3.7Dg0003302
Followed by: step 4

Step 4: Translocation of Hd3a:14-3-3 protein heterotetramer
Reaction: Hd3a:GF14C heterotetramer => Hd3a:GF14C heterotetramer
Location: cytosol

Step 5: Formation of MADS14:MADS15 heterodimer
Reaction: Homologues of MADS14 + Homologues of MADS15 => MADS14:MADS15 heterodimer
Location: nucleoplasm
Where:
  Homologues of MADS14 = any of AVESA.00001b.r3.4Ag0001546, AVESA.00001b.r3.4Dg0001885, AVESA.00001b.r3.7Cg0000751
  Homologues of MADS15 = any of AVESA.00001b.r3.2Dg0003358, AVESA.00001b.r3.2Ag0000802, AVESA.00001b.r3.2Cg0001497
  MADS14:MADS15 heterodimer = complex of Homologues of MADS14, Homologues of MADS15

Genes (21): AVESA.00001b.r3.2Ag0000802, AVESA.00001b.r3.2Cg0001497, AVESA.00001b.r3.2Dg0003358, AVESA.00001b.r3.3Ag0001588, AVESA.00001b.r3.3Ag0001618, AVESA.00001b.r3.3Cg0000924, AVESA.00001b.r3.3Dg0001149, AVESA.00001b.r3.3Dg0001179, AVESA.00001b.r3.4Ag0001546, AVESA.00001b.r3.4Dg0001885, AVESA.00001b.r3.5Cg0001903, AVESA.00001b.r3.5Cg0003304, AVESA.00001b.r3.7Ag0002031, AVESA.00001b.r3.7Ag0002360, AVESA.00001b.r3.7Cg0000751, AVESA.00001b.r3.7Cg0002752, AVESA.00001b.r3.7Dg0001013, AVESA.00001b.r3.7Dg0001364, AVESA.00001b.r3.7Dg0002705, AVESA.00001b.r3.7Dg0003081, AVESA.00001b.r3.7Dg0003302

Name of the pathway: Flower development
Plant Reactome R-ASA-9609102; GO: flower development (GO:0009908)

Parent pathway: Reproductive structure development